EMBL GEMs Halanaerobium hydrogeniformans: Pyrimidine metabolism
Organism: Halanaerobium hydrogeniformans
5 reactions and 5 genes.
The model file names no subsystems; reactions are grouped by the subsystem or pathway that their identifiers have in BiGG, VMH, KEGG or MetaCyc, so a group may be only a fragment of its pathway.

reaction | equation | compartment | EC | gene rule | PMID
DCMPDA: DCMP deaminase | DCMP + H+ + H2O <-> DUMP + Ammonium | cytosol | 3.5.4.12 | WP_013404706.1 | -
DCTPD2: DCTP deaminase | CTP + H+ + H2O -> Ammonium + UTP | cytosol | 3.5.4.13 | WP_013406365.1 | -
PYNP1: Pyrimidine-nucleoside phosphorylase (cytosine) | Cytosine + Alpha-D-Ribose 1-phosphate -> Cytidine + Phosphate | cytosol | 2.4.2.2 | WP_013405888.1 | -
ITCY: ITP:cytidine 5'-phosphotransferase | Cytidine + ITP -> CMP + H+ + IDP | cytosol | 2.7.1.48 | WP_013406193.1 | -
URIK3: Uridine kinase (ITP:Uridine) | ITP + Uridine -> H+ + IDP + UMP | cytosol | 2.7.1.48 | WP_013406030.1 or WP_013406193.1 | -